Organism: Tropicibacter oceani YMD87, genome GCF_029958925.1 (Alphaproteobacteria); 7 of 8 orthologous groups of one pathway present.

- PlsB, Glycerol-3-phosphate O-acyltransferase (COG2937; EC 2.3.1.15): QF118_RS18590 (WP_282300529.1, 451 aa)
- PlsC, 1-acyl-sn-glycerol-3-phosphate acyltransferase (COG0204; EC 2.3.1.51): QF118_RS13590 (WP_282299589.1, 274 aa), QF118_RS18765 (WP_282300563.1, 244 aa)
- CdsA, CDP-diglyceride synthetase (COG0575; EC 2.7.7.41): QF118_RS12745 (WP_282299432.1, 224 aa)
- Cls, Phosphatidylserine/phosphatidylglycerophosphate/cardiolipin synthase (COG1502; EC 2.7.8.8): QF118_RS07430 (WP_282301990.1, 495 aa)
- Psd, Phosphatidylserine decarboxylase (COG0688; EC 4.1.1.65): QF118_RS17380 (WP_282300297.1, 227 aa)
- PgsA, Phosphatidylglycerophosphate synthase (COG0558; EC 2.7.8.5): QF118_RS05130 (WP_282301570.1, 221 aa)
- PgpA, Phosphatidylglycerophosphatase A (COG1267; EC 3.1.3.27): QF118_RS14475 (WP_282299750.1, 167 aa)
Not found in this genome: PgpB (COG0671)

Pathway or system: Phospholipid biosynthesis.
